A KEGG organism pathway
Organism: Methylocella silvestris (Prokaryotes > Bacteria > Alphaproteobacteria > Methylocella)
Genes are placed on KEGG's reference pathway by orthology. The organism may not use every step.

Reactions
L-Glutamate => L-Glutamyl 5-phosphate. ATP + L-Glutamate <=> ADP + L-Glutamyl 5-phosphate (R00239, EC 2.7.2.11). Catalysed by glutamate 5-kinase: Msil_3279.
L-Glutamyl 5-phosphate => L-Glutamate 5-semialdehyde. L-Glutamate 5-semialdehyde + Orthophosphate + NADP+ <=> L-Glutamyl 5-phosphate + NADPH + H+ (R03313, EC 1.2.1.41). Catalysed by glutamate-5-semialdehyde dehydrogenase: Msil_3276.

Name of this pathway: Carbapenem biosynthesis - Methylocella silvestris
KEGG pathway msl00332
Class: Metabolism > Biosynthesis of other secondary metabolites
